Translation factors in Woeseia oceani XK5

Genome GCF_001677435.1 (Gammaproteobacteria); 11 of 21 orthologous groups present.

- TufA, Translation elongation factor EF-Tu, a GTPase (COG0050): BA177_RS04820 (WP_068613575.1, 396 aa)
- Pth, Peptidyl-tRNA hydrolase (COG0193; EC 3.1.1.29): BA177_RS12500 (WP_068616690.1, 197 aa)
  an N-acyl-L-alpha-aminoacyl-tRNA + H2O = an N-acyl-L-amino acid + a tRNA + H(+)
- PrfA, Protein chain release factor RF1 (COG0216): BA177_RS12535 (WP_068616699.1, 360 aa)
- Efp, Translation elongation factor P (EF-P)/translation initiation factor 5A (eIF-5A) (COG0231): BA177_RS06400 (WP_068614362.1, 188 aa)
- Tsf, Translation elongation factor EF-Ts (COG0264): BA177_RS07560 (WP_068614973.1, 293 aa)
- InfC, Translation initiation factor IF-3 (COG0290): BA177_RS09790 (WP_197493427.1, 172 aa)
- InfA, Translation initiation factor IF-1 (COG0361): BA177_RS08205 (WP_068619099.1, 72 aa)
- FusA, Translation elongation factor EF-G, a GTPase (COG0480): BA177_RS04885 (WP_068613611.1, 697 aa), BA177_RS08520 (WP_068615394.1, 694 aa)
- InfB, Translation initiation factor IF-2, a GTPase (COG0532): BA177_RS10025 (WP_068615889.1, 840 aa)
- PrfB, Protein chain release factor PrfB (COG1186): BA177_RS07710 (WP_156762737.1, 364 aa), BA177_RS08715 (WP_068615463.1, 142 aa)
- PrfC, Peptide chain release factor RF-3 (COG4108): BA177_RS11040 (WP_068616233.1, 526 aa)
Not found in this genome: SUI1 (COG0023), SUI2 (COG1093), GCD2 (COG1184), eRF1 (COG1503), GCD7 (COG1601), TIF6 (COG1976), EFB1 (COG2092), SelB (COG3276), TEF1 (COG5256), GCD11 (COG5257)
